# Glycolysis / Gluconeogenesis - Muriicola soli
KEGG pathway mur00010
Organism: Muriicola soli (Prokaryotes > Bacteria > Bacteroidota > Muriicola)
The steps and any description are KEGG's general ones. This genome's genes are matched to them by orthology.
Class: Metabolism > Carbohydrate metabolism

## Glycolysis (Embden-Meyerhof pathway), glucose => pyruvate (module M00001, complete in this genome)
1. alpha-D-Glucose => alpha-D-Glucose 6-phosphate. Polyphosphate + alpha-D-Glucose <=> Polyphosphate + alpha-D-Glucose 6-phosphate (R02189, EC 2.7.1.63). Catalysed by polyphosphate glucokinase: EQY75_09735.
2. alpha-D-Glucose 6-phosphate <=> D-Fructose 6-phosphate (R13199, EC 5.3.1.9). Catalysed by glucose-6-phosphate isomerase: EQY75_12030.
3. D-Fructose 6-phosphate => D-Fructose 1,6-bisphosphate. ATP + D-Fructose 6-phosphate <=> ADP + D-Fructose 1,6-bisphosphate (R00756, EC 2.7.1.11). Catalysed by 6-phosphofructokinase 1: pfkA (EQY75_04460).
4. D-Fructose 1,6-bisphosphate <=> Glycerone phosphate + D-Glyceraldehyde 3-phosphate (R01068, EC 4.1.2.13). Catalysed by fructose-bisphosphate aldolase, class II: fbaA (EQY75_02125).
5. Glycerone phosphate <=> D-Glyceraldehyde 3-phosphate. D-Glyceraldehyde 3-phosphate <=> Glycerone phosphate (R01015, EC 5.3.1.1). Catalysed by triosephosphate isomerase (TIM): EQY75_09480.
6. D-Glyceraldehyde 3-phosphate <=> 3-Phospho-D-glyceroyl phosphate. D-Glyceraldehyde 3-phosphate + Orthophosphate + NAD+ <=> 3-Phospho-D-glyceroyl phosphate + NADH + H+ (R01061, EC 1.2.1.12). Catalysed by glyceraldehyde 3-phosphate dehydrogenase (phosphorylating): gap (EQY75_02385), gap (EQY75_04465), EQY75_07540.
7. 3-Phospho-D-glyceroyl phosphate <=> 3-Phospho-D-glycerate. ATP + 3-Phospho-D-glycerate <=> ADP + 3-Phospho-D-glyceroyl phosphate (R01512, EC 2.7.2.3). Catalysed by phosphoglycerate kinase: EQY75_13090.
8. 3-Phospho-D-glycerate <=> 2-Phospho-D-glycerate. 2-Phospho-D-glycerate <=> 3-Phospho-D-glycerate (R01518, EC 5.4.2.12). Catalysed by 2,3-bisphosphoglycerate-independent phosphoglycerate mutase: EQY75_02240.
9. 2-Phospho-D-glycerate <=> Phosphoenolpyruvate. 2-Phospho-D-glycerate <=> Phosphoenolpyruvate + H2O (R00658, EC 4.2.1.11). Catalysed by enolase 1/2/3: EQY75_10030.
10. Phosphoenolpyruvate => Pyruvate. ATP + Pyruvate <=> ADP + Phosphoenolpyruvate (R00200, EC 2.7.1.40). Catalysed by pyruvate kinase: pyk (EQY75_12390).

## Gluconeogenesis, oxaloacetate => fructose-6P (module M00003, complete in this genome)
1. Oxaloacetate => Phosphoenolpyruvate. ATP + Oxaloacetate <=> ADP + Phosphoenolpyruvate + CO2 (R00341, EC 4.1.1.49). Catalysed by phosphoenolpyruvate carboxykinase (ATP): pckA (EQY75_01280).
2. Phosphoenolpyruvate <=> 2-Phospho-D-glycerate. Reaction R00658 (EQY75_10030), as in step 9 of module M00001.
3. 2-Phospho-D-glycerate <=> 3-Phospho-D-glycerate. Reaction R01518 (EQY75_02240), as in step 8 of module M00001.
4. 3-Phospho-D-glycerate <=> 3-Phospho-D-glyceroyl phosphate. Reaction R01512 (EQY75_13090), as in step 7 of module M00001.
5. 3-Phospho-D-glyceroyl phosphate <=> D-Glyceraldehyde 3-phosphate. Reaction R01061 (gap, EQY75_07540), as in step 6 of module M00001.
6. D-Glyceraldehyde 3-phosphate <=> Glycerone phosphate. Reaction R01015 (EQY75_09480), as in step 5 of module M00001.
7. Glycerone phosphate + D-Glyceraldehyde 3-phosphate <=> D-Fructose 1,6-bisphosphate. Reaction R01068 (fbaA), as in step 4 of module M00001.
8. D-Fructose 1,6-bisphosphate => D-Fructose 6-phosphate. D-Fructose 1,6-bisphosphate + H2O <=> D-Fructose 6-phosphate + Orthophosphate (R00762, EC 3.1.3.11). Catalysed by fructose-1,6-bisphosphatase I: EQY75_00500.

## Pyruvate oxidation, pyruvate => acetyl-CoA (module M00307, complete in this genome)
1. Pyruvate + Thiamin diphosphate => 2-(alpha-Hydroxyethyl)thiamine diphosphate. Pyruvate + Thiamin diphosphate <=> 2-(alpha-Hydroxyethyl)thiamine diphosphate + CO2 (R00014, EC 1.2.4.1). Catalysed by pyruvate dehydrogenase E1 component subunit alpha: pdhA (EQY75_10410); pyruvate dehydrogenase E1 component subunit beta: EQY75_01705.
2. 2-(alpha-Hydroxyethyl)thiamine diphosphate + Enzyme N6-(lipoyl)lysine <=> [Dihydrolipoyllysine-residue acetyltransferase] S-acetyldihydrolipoyllysine + Thiamin diphosphate (R03270, EC 1.2.4.1). Catalysed by pyruvate dehydrogenase E1 component subunit alpha: pdhA; pyruvate dehydrogenase E1 component subunit beta: EQY75_01705.
3. [Dihydrolipoyllysine-residue acetyltransferase] S-acetyldihydrolipoyllysine <=> Acetyl-CoA + Enzyme N6-(dihydrolipoyl)lysine. Acetyl-CoA + Enzyme N6-(dihydrolipoyl)lysine <=> CoA + [Dihydrolipoyllysine-residue acetyltransferase] S-acetyldihydrolipoyllysine (R02569, EC 2.3.1.12). Catalysed by pyruvate dehydrogenase E2 component (dihydrolipoyllysine-residue acetyltransferase): EQY75_10405.
- Alternative to steps 1-3: Pyruvate => Acetyl-CoA. Pyruvate + CoA + NAD+ <=> Acetyl-CoA + CO2 + NADH + H+ (R00209, EC 1.2.1.104). Catalysed by pyruvate dehydrogenase E1 component subunit alpha: pdhA; pyruvate dehydrogenase E1 component subunit beta: EQY75_01705; dihydrolipoyl dehydrogenase: lpdA (EQY75_03925); pyruvate dehydrogenase E2 component (dihydrolipoyllysine-residue acetyltransferase): EQY75_10405.
4. Enzyme N6-(dihydrolipoyl)lysine <=> Enzyme N6-(lipoyl)lysine. Enzyme N6-(dihydrolipoyl)lysine + NAD+ <=> Enzyme N6-(lipoyl)lysine + NADH + H+ (R07618, EC 1.8.1.4). Catalysed by dihydrolipoyl dehydrogenase: lpdA.

## Further reactions
- alpha-D-Glucose <=> beta-D-Glucose (R01602, EC 5.1.3.3). Catalysed by aldose 1-epimerase: EQY75_08845.
- beta-D-Glucose => beta-D-Glucose 6-phosphate. Polyphosphate + beta-D-Glucose <=> Polyphosphate + beta-D-Glucose 6-phosphate (R02187, EC 2.7.1.63). Catalysed by polyphosphate glucokinase: EQY75_09735.
- alpha-D-Glucose 6-phosphate <=> beta-D-Glucose 6-phosphate (R02739, EC 5.3.1.9). Catalysed by glucose-6-phosphate isomerase: EQY75_12030.
- alpha-D-Glucose 6-phosphate <=> beta-D-Fructose 6-phosphate (R02740, EC 5.3.1.9). Catalysed by glucose-6-phosphate isomerase: EQY75_12030.
- D-Glyceraldehyde 3-phosphate => 3-Phospho-D-glycerate. D-Glyceraldehyde 3-phosphate + NADP+ + H2O <=> 3-Phospho-D-glycerate + NADPH + H+ (R01058, EC 1.2.1.9). Catalysed by glyceraldehyde-3-phosphate dehydrogenase (NADP+): EQY75_05770.
- Acetate => Acetyl-CoA. ATP + Acetate + CoA <=> AMP + Diphosphate + Acetyl-CoA (R00235, EC 6.2.1.1). Catalysed by acetyl-CoA synthetase: acs (EQY75_10790).
- Acetaldehyde <=> Acetate. Acetaldehyde + NAD+ + H2O <=> Acetate + NADH + H+ (R00710, EC 1.2.1.3). Catalysed by aldehyde dehydrogenase (NAD+): EQY75_05745.
- Ethanol <=> Acetaldehyde. Ethanol + NADP+ <=> Acetaldehyde + NADPH + H+ (R00746, EC 1.1.1.2). Catalysed by alcohol/geraniol dehydrogenase (NADP+): EQY75_05325.
- D-Glucose 1-phosphate => alpha-D-Glucose. D-Glucose 1-phosphate + H2O <=> alpha-D-Glucose + Orthophosphate (R00947, EC 3.1.3.10). Catalysed by glucose-1-phosphatase: EQY75_07480.
- D-Glucose 1-phosphate <=> alpha-D-Glucose 6-phosphate (R00959, EC 5.4.2.2). Catalysed by phosphoglucomutase: EQY75_07920.

## Modules complete in this genome
- Glycolysis, core module involving three-carbon compounds (M00002)
- Gluconeogenesis, oxaloacetate => fructose-6P (M00003)
- Glycolysis (Embden-Meyerhof pathway), glucose => pyruvate (M00001)
- Pyruvate oxidation, pyruvate => acetyl-CoA (M00307)
